Glutathione metabolism in Parasynechococcus marenigrum WH 8102
Subsystem of KBase model GCF_000195975.1, a genome-scale metabolic model of Parasynechococcus marenigrum WH 8102. It holds 5 reactions and 7 genes.
The model file names no subsystems; reactions are grouped by the subsystem or pathway that their identifiers have in BiGG, VMH, KEGG or MetaCyc, so a group may be only a fragment of its pathway.

1. gamma-L-Glutamyl-L-cysteine:glycine ligase (ADP-forming) (rxn00351_c0), EC 6.3.2.3
   ATP + Glycine + gamma-Glutamylcysteine => ADP + Phosphate + GSH + H+  (cytosol)
   Genes: TX72_RS11660

2. Glutathione:hydrogen-peroxide oxidoreductase (rxn00205_c0), EC 1.11.1.9
   H2O2 + 2 GSH => 2 H2O + Oxidized glutathione  (cytosol)
   Genes: TX72_RS00505

3. glutathione:NADP+ oxidoreductase (rxn00086_c0), EC 1.6.4.2, 1.8.1.7
   NADP + 2 GSH <=> NADPH + H+ + Oxidized glutathione  (cytosol)
   Genes: TX72_RS07705

4. glutathione gamma-glutamylaminopeptidase (rxn00350_c0), EC 2.3.2.2, 3.4.19.13
   H2O + GSH <=> L-Glutamate + Cys-Gly  (cytosol)
   Genes: TX72_RS07020

5. L-cysteinylglycine dipeptidase (rxn00650_c0), EC 3.4.11.1, 3.4.11.2, 3.4.11.23
   H2O + Cys-Gly <=> Glycine + L-Cysteine  (cytosol)
   Genes: TX72_RS09170 or TX72_RS02730 or TX72_RS03695